Organism: Candidatus Phytoplasma australiense, genome GCA_000069925.1 (Mycoplasmota); 19 of 26 orthologous groups of one pathway present.

- AlaS, Alanyl-tRNA synthetase (COG0013; EC 6.1.1.7): PA0509 (CAM11843.1, 863 aa)
- AsnS, Aspartyl/asparaginyl-tRNA synthetase (COG0017; EC 6.1.1.22): PA0026 (CAM11361.1, 457 aa)
- ArgS, Arginyl-tRNA synthetase (COG0018; EC 6.1.1.19): PA0540 (CAM11874.1, 557 aa)
- AspS, Aspartyl-tRNA synthetase (COG0173; EC 6.1.1.12): PA0486 (CAM11820.1, 561 aa)
- CysS, Cysteinyl-tRNA synthetase (COG0215; EC 6.1.1.16): PA0499 (CAM11833.1, 439 aa)
- GRS1, Glycyl-tRNA synthetase (COG0423; EC 6.1.1.14): PA0615 (CAM11949.1, 452 aa)
- HisS, Histidyl-tRNA synthetase (COG0124; EC 6.1.1.21): PA0485 (CAM11819.1, 415 aa)
- IleS, Isoleucyl-tRNA synthetase (COG0060; EC 6.1.1.5): PA0346 (CAM11681.1, 896 aa)
- LeuS, Leucyl-tRNA synthetase (COG0495; EC 6.1.1.4): PA0104 (CAM11439.1, 814 aa)
- LysU, Lysyl-tRNA synthetase (class II) (COG1190; EC 6.1.1.6): PA0536 (CAM11870.1, 497 aa)
- MetG, Methionyl-tRNA synthetase (COG0143; EC 6.1.1.10): PA0128 (CAM11463.1, 517 aa)
- PheS, Phenylalanyl-tRNA synthetase alpha subunit (COG0016; EC 6.1.1.20): PA0532 (CAM11866.1, 343 aa)
- PheT, Phenylalanyl-tRNA synthetase beta subunit (COG0072; EC 6.1.1.20): PA0531 (CAM11865.1, 809 aa)
- ProS, Prolyl-tRNA synthetase (COG0442; EC 6.1.1.15): PA0678 (CAM12012.1, 474 aa)
- SerS, Seryl-tRNA synthetase (COG0172; EC 6.1.1.11): PA0596 (CAM11930.1, 418 aa)
- TrpS, Tryptophanyl-tRNA synthetase (COG0180; EC 6.1.1.2): PA0542 (CAM11876.1, 334 aa)
- TyrS, Tyrosyl-tRNA synthetase (COG0162; EC 6.1.1.1): PA0546 (CAM11880.1, 415 aa)
- ThrS, Threonyl-tRNA synthetase (COG0441; EC 6.1.1.3): PA0018 (CAM11353.1, 641 aa)
- ValS, Valyl-tRNA synthetase (COG0525; EC 6.1.1.9): PA0142 (CAM11477.1, 856 aa)
Not found in this genome: GatA (COG0154), GatB (COG0064), GatC (COG0721), GlyS (COG0751), GlyQ (COG0752), LysS (COG1384), SepRS (COG2024)

Pathway or system: Aminoacyl-tRNA synthetases.
